Organism: Paenibacillus flagellatus. Proteins placed by automatic annotation (unreviewed entries).

Sub-pathway: thiamine phosphate from 4-amino-2-methyl-5-diphosphomethylpyrimidine and 4-methyl-5-(2-phosphoethyl)-thiazole
Step 1 of 1: thiamine phosphate synthase (EC 2.5.1.3). Genes: thiE (DLM86_11250, A0A2V5KK32)
  4-methyl-5-(2-phosphooxyethyl)-thiazole + 4-amino-2-methyl-5-(diphosphooxymethyl)pyrimidine + H(+) = thiamine phosphate + diphosphate [RHEA:22328]
  2-(2-carboxy-4-methylthiazol-5-yl)ethyl phosphate + 4-amino-2-methyl-5-(diphosphooxymethyl)pyrimidine + 2 H(+) = thiamine phosphate + CO2 + diphosphate [RHEA:47848]
  2-[(2R,5Z)-2-carboxy-4-methylthiazol-5(2H)-ylidene]ethyl phosphate + 4-amino-2-methyl-5-(diphosphooxymethyl)pyrimidine + 2 H(+) = thiamine phosphate + CO2 + diphosphate [RHEA:47844]

Sub-pathway: thiamine diphosphate from thiamine phosphate
Step 1 of 1: thiamine-phosphate kinase (EC 2.7.4.16). Genes: thiL (DLM86_18055, A0A2V5K1Q0)
  thiamine phosphate + ATP = thiamine diphosphate + ADP [RHEA:15913]

Not placed at a step:
Member: glycine oxidase (EC 1.4.3.19). Genes: thiO (DLM86_11265, A0A2V5KB19)
  glycine + O2 + H2O = glyoxylate + H2O2 + NH4(+) [RHEA:11532]
Member: tRNA uracil 4-sulfurtransferase (EC 2.8.1.4). Genes: thiI (DLM86_22700, A0A2V5KLP9)
  [ThiI sulfur-carrier protein]-S-sulfanyl-L-cysteine + a uridine in tRNA + 2 reduced [2Fe-2S]-[ferredoxin] + ATP + H(+) = [ThiI sulfur-carrier protein]-L-cysteine + a 4-thiouridine in tRNA + 2 oxidized [2Fe-2S]-[ferredoxin] + AMP + diphosphate [RHEA:24176]
  [ThiS sulfur-carrier protein]-C-terminal Gly-Gly-AMP + S-sulfanyl-L-cysteinyl-[cysteine desulfurase] + AH2 = [ThiS sulfur-carrier protein]-C-terminal-Gly-aminoethanethioate + L-cysteinyl-[cysteine desulfurase] + A + AMP + 2 H(+) [RHEA:43340]
Member: thiazole synthase (EC 2.8.1.10). Genes: thiG (DLM86_11260, A0A2V5K8B6)
  [ThiS sulfur-carrier protein]-C-terminal-Gly-aminoethanethioate + 2-iminoacetate + 1-deoxy-D-xylulose 5-phosphate = [ThiS sulfur-carrier protein]-C-terminal Gly-Gly + 2-[(2R,5Z)-2-carboxy-4-methylthiazol-5(2H)-ylidene]ethyl phosphate + 2 H2O + H(+) [RHEA:26297]
Member: aminopyrimidine aminohydrolase (EC 3.5.99.2). Genes: tenA (DLM86_21560, A0A2V5JYV0)
  4-amino-5-aminomethyl-2-methylpyrimidine + H2O = 4-amino-5-hydroxymethyl-2-methylpyrimidine + NH4(+) [RHEA:31799]
  thiamine + H2O = 5-(2-hydroxyethyl)-4-methylthiazole + 4-amino-5-hydroxymethyl-2-methylpyrimidine + H(+) [RHEA:17509]

Pathway: thiamine diphosphate biosynthesis (cofactor biosynthesis) in Paenibacillus flagellatus.
